L-cysteine biosynthesis in Oceanibaculum pacificum

Class: Amino-acid biosynthesis. Proteins placed by automatic annotation (unreviewed entries).

Sub-pathway: L-cysteine from L-serine
Step 1 of 2: serine O-acetyltransferase (EC 2.3.1.30). Genes: AUP43_14200 (A0A154VHQ4)
  L-serine + acetyl-CoA = O-acetyl-L-serine + CoA [RHEA:24560]
